Glycerophospholipid metabolism in Enterococcus devriesei

Class: Membrane lipid metabolism. Proteins placed by automatic annotation (unreviewed entries).

Member: glycerol-3-phosphate dehydrogenase [NAD(P)(+)] (EC 1.1.1.94); glycerol-3-phosphate dehydrogenase (NAD(+)) (EC 1.1.1.8). Genes: gpsA (RV00_GL002467, A0A1L8SUU3)
  sn-glycerol 3-phosphate + NAD(+) = dihydroxyacetone phosphate + NADH + H(+) [RHEA:11092]
  sn-glycerol 3-phosphate + NADP(+) = dihydroxyacetone phosphate + NADPH + H(+) [RHEA:11096]
